Molybdopterin biosynthesis in Microlunatus phosphovorus NM-1

Class: Cofactor biosynthesis. Proteins placed by automatic annotation (unreviewed entries).

Member: molybdopterin molybdotransferase (EC 2.10.1.1). Genes: moeA (MLP_45710, F5XE37)
  adenylyl-molybdopterin + molybdate = Mo-molybdopterin + AMP + H(+) [RHEA:35047]
Member: GTP 3',8-cyclase (EC 4.1.99.22). Genes: moaA (MLP_14690, F5XQI3)
  GTP + AH2 + S-adenosyl-L-methionine = (8S)-3',8-cyclo-7,8-dihydroguanosine 5'-triphosphate + 5'-deoxyadenosine + L-methionine + A + H(+) [RHEA:49576]
Member: cyclic pyranopterin monophosphate synthase (EC 4.6.1.17). Genes: moaC (MLP_45700, F5XE36)
  (8S)-3',8-cyclo-7,8-dihydroguanosine 5'-triphosphate = cyclic pyranopterin phosphate + diphosphate [RHEA:49580]
Other members. Genes: moaB (MLP_45690, F5XE35)
